Organism: Kluyvera georgiana ATCC 51603. Proteins placed by automatic annotation (unreviewed entries).

Sub-pathway: FMN from riboflavin (ATP route)
Step 1 of 1: riboflavin kinase (EC 2.7.1.26); FAD synthase (EC 2.7.7.2). Genes: M989_03430 (A0A1B7JNX1)
  riboflavin + ATP = FMN + ADP + H(+) [RHEA:14357]
  FMN + ATP + H(+) = FAD + diphosphate [RHEA:17237]

Pathway: FMN biosynthesis (cofactor biosynthesis) in Kluyvera georgiana ATCC 51603.
